Lipoprotein biosynthesis (diacylglyceryl transfer) in Pseudomonas vranovensis

Class: Protein modification. Proteins placed by automatic annotation (unreviewed entries).

Member: phosphatidylglycerol--prolipoprotein diacylglyceryl transferase (EC 2.5.1.145). Genes: lgt (BHU25_03225, A0A423DXR4)
  L-cysteinyl-[prolipoprotein] + a 1,2-diacyl-sn-glycero-3-phospho-(1'-sn-glycerol) = an S-1,2-diacyl-sn-glyceryl-L-cysteinyl-[prolipoprotein] + sn-glycerol 1-phosphate + H(+) [RHEA:56712]
